Biotin metabolism - Providencia rustigianii
KEGG pathway prj00780
Organism: Providencia rustigianii (Prokaryotes > Bacteria > Enterobacteria > Providencia)
Genes are placed on KEGG's reference pathway by orthology. The organism may not use every step.
Class: Metabolism > Metabolism of cofactors and vitamins

[Biotin biosynthesis, pimeloyl-ACP/CoA => biotin (module M00123, complete in this genome)]
1) Pimeloyl-[acyl-carrier protein] => 8-Amino-7-oxononanoate. Pimeloyl-[acyl-carrier protein] + L-Alanine <=> 8-Amino-7-oxononanoate + Acyl-carrier protein + CO2 (R10124, EC 2.3.1.47). Catalysed by 8-amino-7-oxononanoate synthase: bioF (NCTC6933_01146).
2) New starting compound: Pimeloyl-CoA => 8-Amino-7-oxononanoate. Pimeloyl-CoA + L-Alanine <=> 8-Amino-7-oxononanoate + CoA + CO2 (R03210, EC 2.3.1.47). Catalysed by 8-amino-7-oxononanoate synthase: bioF.
3) 8-Amino-7-oxononanoate => 7,8-Diaminononanoate. S-Adenosyl-L-methionine + 8-Amino-7-oxononanoate <=> S-Adenosyl-4-methylthio-2-oxobutanoate + 7,8-Diaminononanoate (R03231, EC 2.6.1.62). Catalysed by adenosylmethionine---8-amino-7-oxononanoate aminotransferase: bioA (NCTC6933_01144).
4) 7,8-Diaminononanoate => Dethiobiotin. ATP + 7,8-Diaminononanoate + CO2 <=> ADP + Orthophosphate + Dethiobiotin (R03182, EC 6.3.3.3). Catalysed by dethiobiotin synthetase: bioD1_1 (NCTC6933_01148), bioD1_2 (NCTC6933_01954).
5) Dethiobiotin => Biotin. Dethiobiotin + Sulfur donor + 2 S-Adenosyl-L-methionine + 2 e- + 2 H+ <=> Biotin + 2 L-Methionine + 2 5'-Deoxyadenosine (R01078, EC 2.8.1.6). Catalysed by biotin synthase: bioB (NCTC6933_01145).

[Pimeloyl-ACP biosynthesis, BioC-BioH pathway, malonyl-ACP => pimeloyl-ACP (module M00572, partly present)]
1) Malonyl-[acyl-carrier protein] => Malonyl-[acp] methyl ester. S-Adenosyl-L-methionine + Malonyl-[acyl-carrier protein] <=> S-Adenosyl-L-homocysteine + Malonyl-[acp] methyl ester (R09543, EC 2.1.1.197). Catalysed by malonyl-CoA O-methyltransferase: bioC (NCTC6933_01147).
2) Malonyl-[acp] methyl ester => 3-Ketoglutaryl-[acp] methyl ester. Malonyl-[acp] methyl ester + Malonyl-[acyl-carrier protein] <=> 3-Ketoglutaryl-[acp] methyl ester + CO2 + Acyl-carrier protein (R10115, EC 2.3.1.179, 2.3.1.41). Catalysed by 3-oxoacyl-[acyl-carrier-protein] synthase I: fabB (NCTC6933_02381); 3-oxoacyl-[acyl-carrier-protein] synthase II: fabF (NCTC6933_02204).
3) 3-Ketoglutaryl-[acp] methyl ester => 3-Hydroxyglutaryl-[acp] methyl ester. 3-Ketoglutaryl-[acp] methyl ester + NADPH + H+ <=> 3-Hydroxyglutaryl-[acp] methyl ester + NADP+ (R10116, EC 1.1.1.100). Catalysed by 3-oxoacyl-[acyl-carrier protein] reductase: fabG_2 (NCTC6933_02206).
4) 3-Hydroxyglutaryl-[acp] methyl ester => Enoylglutaryl-[acp] methyl ester. 3-Hydroxyglutaryl-[acp] methyl ester <=> Enoylglutaryl-[acp] methyl ester + H2O (R10117, EC 4.2.1.59). Catalysed by 3-hydroxyacyl-[acyl-carrier-protein] dehydratase: fabZ_1 (NCTC6933_03145).
5) Enoylglutaryl-[acp] methyl ester => Glutaryl-[acp] methyl ester. Reaction R10118. No gene is listed for this step.
6) Glutaryl-[acp] methyl ester => 3-Ketopimeloyl-[acp] methyl ester. Glutaryl-[acp] methyl ester + Malonyl-[acyl-carrier protein] <=> 3-Ketopimeloyl-[acp] methyl ester + CO2 + Acyl-carrier protein (R10119, EC 2.3.1.179, 2.3.1.41). Catalysed by 3-oxoacyl-[acyl-carrier-protein] synthase I: fabB; 3-oxoacyl-[acyl-carrier-protein] synthase II: fabF.
7) 3-Ketopimeloyl-[acp] methyl ester => 3-Hydroxypimeloyl-[acp] methyl ester. 3-Ketopimeloyl-[acp] methyl ester + NADPH + H+ <=> 3-Hydroxypimeloyl-[acp] methyl ester + NADP+ (R10120, EC 1.1.1.100). Catalysed by 3-oxoacyl-[acyl-carrier protein] reductase: fabG_2.
8) 3-Hydroxypimeloyl-[acp] methyl ester => Enoylpimeloyl-[acp] methyl ester. 3-Hydroxypimeloyl-[acp] methyl ester <=> Enoylpimeloyl-[acp] methyl ester + H2O (R10121, EC 4.2.1.59). Catalysed by 3-hydroxyacyl-[acyl-carrier-protein] dehydratase: fabZ_1.
9) Enoylpimeloyl-[acp] methyl ester => Pimeloyl-[acyl-carrier protein] methyl ester. Reaction R10122. No gene is listed for this step.
10) Pimeloyl-[acyl-carrier protein] methyl ester => Pimeloyl-[acyl-carrier protein]. Pimeloyl-[acyl-carrier protein] methyl ester + H2O <=> Pimeloyl-[acyl-carrier protein] + Methanol (R09725, EC 3.1.1.85). Catalysed by pimeloyl-[acyl-carrier protein] methyl ester esterase: bioH (NCTC6933_00287).

[Further reactions]
- 8-Amino-7-(carboxyamino)nonanoate => Dethiobiotin. 8-Amino-7-(carboxyamino)nonanoate + ATP <=> Dethiobiotin + ADP + Orthophosphate (R12934, EC 6.3.3.3). Catalysed by dethiobiotin synthetase: bioD1_1, bioD1_2.
- Biotin => Biotinyl-5'-AMP. ATP + Biotin <=> Diphosphate + Biotinyl-5'-AMP (R01074, EC 6.3.4.15). Catalysed by BirA family transcriptional regulator, biotin operon repressor / biotin---[acetyl-CoA-carboxylase] ligase: birA (NCTC6933_03832).
- Biotinyl-5'-AMP => Holo-[carboxylase]. Biotinyl-5'-AMP + Apo-[carboxylase] <=> AMP + Holo-[carboxylase] (R05145, EC 6.3.4.15). Catalysed by BirA family transcriptional regulator, biotin operon repressor / biotin---[acetyl-CoA-carboxylase] ligase: birA.

[Modules complete in this genome]
- Biotin biosynthesis, pimeloyl-ACP/CoA => biotin (M00123)
